Type X secretion system in Mariluticola halotolerans LMO-2

Genome GCF_021611515.1 (Alphaproteobacteria); 1 of 6 orthologous groups present.

- ZliS, Type X secretion system component, combines lysozyme-like N-acetylmuramidase GH108 and peptidoglycan hydrolase domains (COG3926): L1P08_RS06990 (WP_303619282.1, 252 aa)
Not found in this genome: ChiW (COG6077), ChiX (COG6078), ChiY (COG6079), ChiZ (COG6080), LydA (COG6081)
